# Pentose phosphate pathway - Petroclostridium sp. X23
KEGG pathway petr00030
Organism: Petroclostridium sp. X23 (Prokaryotes > Bacteria > Clostridia > Petroclostridium)
Genes are placed on KEGG's reference pathway by orthology. The organism may not use every step.
Class: Metabolism > Carbohydrate metabolism

The pentose phosphate pathway is a process of glucose turnover that produces NADPH as reducing equivalents and pentoses as essential parts of nucleotides. There are two different phases in the pathway. One is irreversible oxidative phase in which glucose-6P is converted to ribulose-5P by oxidative decarboxylation, and NADPH is generated. The other is reversible non-oxidative phase in which phosphorylated sugars are interconverted to generate xylulose-5P, ribulose-5P, and ribose-5P. Phosphoribosyl pyrophosphate (PRPP) formed from ribose-5P is an activated compound used in the biosynthesis of histidine and purine/pyrimidine nucleotides. This pathway map also shows the Entner-Doudoroff pathway where 6-P-gluconate is dehydrated and then cleaved into pyruvate and glyceraldehyde-3P.

Pentose phosphate pathway (Pentose phosphate cycle) (module M00004, complete in this genome)
1. beta-D-Glucose 6-phosphate => D-Glucono-1,5-lactone 6-phosphate. beta-D-Glucose 6-phosphate + NADP+ <=> D-Glucono-1,5-lactone 6-phosphate + NADPH + H+ (R02736, EC 1.1.1.363, 1.1.1.49). Catalysed by glucose-6-phosphate 1-dehydrogenase: zwf (QKW49_15360). Alternatively: beta-D-Glucose 6-phosphate + NAD+ <=> D-Glucono-1,5-lactone 6-phosphate + NADH + H+ (R10907, EC 1.1.1.363). Catalysed by glucose-6-phosphate 1-dehydrogenase: zwf.
2. D-Glucono-1,5-lactone 6-phosphate => 6-Phospho-D-gluconate. D-Glucono-1,5-lactone 6-phosphate + H2O <=> 6-Phospho-D-gluconate (R02035, EC 3.1.1.31). Catalysed by 6-phosphogluconolactonase: QKW49_08645.
3. 6-Phospho-D-gluconate => D-Ribulose 5-phosphate. 6-Phospho-D-gluconate + NADP+ <=> D-Ribulose 5-phosphate + CO2 + NADPH + H+ (R01528, EC 1.1.1.44). Catalysed by 6-phosphogluconate dehydrogenase: gnd (QKW49_20120). Alternatively: 6-Phospho-D-gluconate + NAD+ <=> D-Ribulose 5-phosphate + CO2 + NADH + H+ (R10221, EC 1.1.1.343). Catalysed by 6-phosphogluconate dehydrogenase: gnd.
4. D-Ribulose 5-phosphate <=> D-Xylulose 5-phosphate (R01529, EC 5.1.3.1). Catalysed by ribulose-phosphate 3-epimerase: rpe (QKW49_21920).
5. From the product of step 3: D-Ribulose 5-phosphate <=> D-Ribose 5-phosphate. D-Ribose 5-phosphate <=> D-Ribulose 5-phosphate (R01056, EC 5.3.1.6). Catalysed by ribose 5-phosphate isomerase B: QKW49_06315, QKW49_09000, QKW49_25005.
6. D-Ribose 5-phosphate + D-Xylulose 5-phosphate <=> Sedoheptulose 7-phosphate + D-Glyceraldehyde 3-phosphate. Sedoheptulose 7-phosphate + D-Glyceraldehyde 3-phosphate <=> D-Ribose 5-phosphate + D-Xylulose 5-phosphate (R01641, EC 2.2.1.1). Catalysed by transketolase: QKW49_00065, QKW49_00070, QKW49_00915, QKW49_00920, QKW49_00995, QKW49_01000, QKW49_07255, QKW49_07260, QKW49_09005, QKW49_09010, QKW49_09045, QKW49_09050, QKW49_11595, QKW49_11600, QKW49_12135, QKW49_12140, QKW49_13315, QKW49_13320, QKW49_15115, QKW49_15120, QKW49_15985, QKW49_15990, QKW49_16005, QKW49_16010, QKW49_20740, QKW49_20745, QKW49_25010, QKW49_25015, QKW49_25370, QKW49_25375.
7. Sedoheptulose 7-phosphate + D-Glyceraldehyde 3-phosphate <=> D-Erythrose 4-phosphate + D-Fructose 6-phosphate (R08575, EC 2.2.1.2). Catalysed by transaldolase: QKW49_23900.
8. D-Erythrose 4-phosphate + D-Xylulose 5-phosphate <=> D-Fructose 6-phosphate + D-Glyceraldehyde 3-phosphate. D-Fructose 6-phosphate + D-Glyceraldehyde 3-phosphate <=> D-Erythrose 4-phosphate + D-Xylulose 5-phosphate (R01067, EC 2.2.1.1). Catalysed by transketolase: QKW49_00065, QKW49_00070, QKW49_00915, QKW49_00920, QKW49_00995, QKW49_01000, QKW49_07255, QKW49_07260, QKW49_09005, QKW49_09010, QKW49_09045, QKW49_09050, QKW49_11595, QKW49_11600, QKW49_12135, QKW49_12140, QKW49_13315, QKW49_13320, QKW49_15115, QKW49_15120, QKW49_15985, QKW49_15990, QKW49_16005, QKW49_16010, QKW49_20740, QKW49_20745, QKW49_25010, QKW49_25015, QKW49_25370, QKW49_25375.
9. D-Fructose 6-phosphate <=> alpha-D-Glucose 6-phosphate. alpha-D-Glucose 6-phosphate <=> D-Fructose 6-phosphate (R13199, EC 5.3.1.9). Catalysed by glucose-6-phosphate isomerase: QKW49_05900, QKW49_13365; glucose-6-phosphate isomerase, archaeal: QKW49_22385.
10. alpha-D-Glucose 6-phosphate <=> beta-D-Glucose 6-phosphate (R02739, EC 5.3.1.9). Catalysed by glucose-6-phosphate isomerase: QKW49_05900, QKW49_13365; glucose-6-phosphate isomerase, archaeal: QKW49_22385.

Formaldehyde assimilation, ribulose monophosphate pathway (module M00345, partly present)
1. D-Ribulose 5-phosphate + Formaldehyde <=> D-arabino-Hex-3-ulose 6-phosphate. Reaction R05338. No gene is listed for this step.
2. D-arabino-Hex-3-ulose 6-phosphate <=> D-Fructose 6-phosphate (R05339, EC 5.3.1.27). Catalysed by 6-phospho-3-hexuloisomerase: QKW49_06310.
3. D-Fructose 6-phosphate => D-Fructose 1,6-bisphosphate. ATP + D-Fructose 6-phosphate <=> ADP + D-Fructose 1,6-bisphosphate (R00756, EC 2.7.1.11). Catalysed by 6-phosphofructokinase 1: QKW49_05780, pfkA (QKW49_07040); ATP-dependent phosphofructokinase / diphosphate-dependent phosphofructokinase: QKW49_13385, QKW49_14295, QKW49_14525.
4. D-Fructose 1,6-bisphosphate <=> D-Glyceraldehyde 3-phosphate. D-Fructose 1,6-bisphosphate <=> Glycerone phosphate + D-Glyceraldehyde 3-phosphate (R01068, EC 4.1.2.13). Catalysed by fructose-bisphosphate aldolase, class II: QKW49_07345, QKW49_09395, QKW49_09420, QKW49_13370, QKW49_14825, QKW49_17155, fba (QKW49_21860).

Further reactions
- 2-Dehydro-3-deoxy-6-phospho-D-gluconate <=> D-Glyceraldehyde 3-phosphate + Pyruvate (R05605, EC 4.1.2.14). Catalysed by 2-dehydro-3-deoxyphosphogluconate aldolase / (4S)-4-hydroxy-2-oxoglutarate aldolase: QKW49_08585, QKW49_13650, QKW49_20840.
- D-Ribose 5-phosphate <=> 5-Phospho-alpha-D-ribose 1-diphosphate. ATP + D-Ribose 5-phosphate <=> AMP + 5-Phospho-alpha-D-ribose 1-diphosphate (R01049, EC 2.7.6.1). Catalysed by ribose-phosphate pyrophosphokinase: QKW49_17440.
- D-Glyceraldehyde => D-Glycerate. D-Glyceraldehyde + H2O + Oxidized ferredoxin <=> D-Glycerate + H+ + Reduced ferredoxin (R08571, EC 1.2.7.5). Catalysed by aldehyde:ferredoxin oxidoreductase: QKW49_00485, QKW49_08960, QKW49_22855.
- 2-Dehydro-3-deoxy-D-gluconate => 2-Dehydro-3-deoxy-6-phospho-D-gluconate. ATP + 2-Dehydro-3-deoxy-D-gluconate <=> ADP + 2-Dehydro-3-deoxy-6-phospho-D-gluconate (R01541, EC 2.7.1.45). Catalysed by 2-dehydro-3-deoxygluconokinase: QKW49_00225, QKW49_03755, QKW49_06015.
- D-Fructose 6-phosphate <=> D-Fructose 1,6-bisphosphate. Diphosphate + D-Fructose 6-phosphate <=> Orthophosphate + D-Fructose 1,6-bisphosphate (R00764, EC 2.7.1.90). Catalysed by ATP-dependent phosphofructokinase / diphosphate-dependent phosphofructokinase: QKW49_13385, QKW49_14295, QKW49_14525.
- D-Fructose 1,6-bisphosphate => D-Fructose 6-phosphate. D-Fructose 1,6-bisphosphate + H2O <=> D-Fructose 6-phosphate + Orthophosphate (R00762, EC 3.1.3.11). Catalysed by fructose-1,6-bisphosphatase II: glpX (QKW49_12625).
- alpha-D-Glucose 6-phosphate <=> beta-D-Fructose 6-phosphate (R02740, EC 5.3.1.9). Catalysed by glucose-6-phosphate isomerase: QKW49_05900, QKW49_13365; glucose-6-phosphate isomerase, archaeal: QKW49_22385.
- D-Gluconic acid => 6-Phospho-D-gluconate. ATP + D-Gluconic acid <=> ADP + 6-Phospho-D-gluconate (R01737, EC 2.7.1.12). Catalysed by gluconokinase: QKW49_20600.
- D-Glycerate => 2-Phospho-D-glycerate. D-Glycerate + ATP <=> 2-Phospho-D-glycerate + ADP (R08572, EC 2.7.1.165). Catalysed by glycerate 2-kinase: QKW49_05080, QKW49_20205.
- D-Ribose <=> D-Ribose 5-phosphate. ATP + D-Ribose <=> ADP + D-Ribose 5-phosphate (R01051, EC 2.7.1.15). Catalysed by ribokinase: rbsK (QKW49_19940), rbsK (QKW49_22580).
- alpha-D-Ribose 1-phosphate <=> D-Ribose 5-phosphate (R01057, EC 5.4.2.2, 5.4.2.7). Catalysed by phosphoglucomutase: QKW49_16415; phosphopentomutase: QKW49_14410.
- 2-Deoxy-D-ribose 1-phosphate <=> 2-Deoxy-D-ribose 5-phosphate (R02749, EC 5.4.2.7). Catalysed by phosphopentomutase: QKW49_14410.
- 2-Deoxy-D-ribose 5-phosphate <=> D-Glyceraldehyde 3-phosphate. 2-Deoxy-D-ribose 5-phosphate <=> D-Glyceraldehyde 3-phosphate + Acetaldehyde (R01066, EC 4.1.2.4). Catalysed by deoxyribose-phosphate aldolase: deoC (QKW49_10540), deoC (QKW49_18665).
- Deoxyribose <=> 2-Deoxy-D-ribose 5-phosphate. 2-Deoxy-D-ribose 5-phosphate + ADP <=> Deoxyribose + ATP (R02750, EC 2.7.1.15). Catalysed by ribokinase: rbsK.
- 2-Amino-2-deoxy-D-gluconate => D-Glucosaminate-6-phosphate. 2-Amino-2-deoxy-D-gluconate + Protein N(pi)-phospho-L-histidine <=> D-Glucosaminate-6-phosphate + Protein histidine (R10407, EC 2.7.1.203). Catalysed by D-glucosaminate PTS system EIIA component: QKW49_07350; D-glucosaminate PTS system EIIB component: QKW49_07375; D-glucosaminate PTS system EIIC component: QKW49_07270, QKW49_07370; D-glucosaminate PTS system EIID component: QKW49_07265, QKW49_07365.

Other genes on the map
- rpiB (QKW49_10580): ribose 5-phosphate isomerase
- rpiB (QKW49_14900): ribose 5-phosphate isomerase
- rpiB (QKW49_17245): ribose 5-phosphate isomerase

Modules complete in this genome
- Pentose phosphate pathway (Pentose phosphate cycle) (M00004)
- PRPP biosynthesis, ribose-5P => PRPP (M00005)
- Pentose phosphate pathway, oxidative phase, glucose-6P => ribulose-5P (M00006)
- Pentose phosphate pathway, non-oxidative phase, fructose-6P => ribose-5P (M00007)
